Tetrahydrofolate biosynthesis in Thalassarche chlororhynchos

Class: Cofactor biosynthesis. Proteins placed by automatic annotation (unreviewed entries).

Sub-pathway: 5,6,7,8-tetrahydrofolate from 7,8-dihydrofolate
Step 1 of 1: dihydrofolate reductase (EC 1.5.1.3). Genes: Dhfr (THACHL_R06916, A0A7L3JL81)
  (6S)-5,6,7,8-tetrahydrofolate + NADP(+) = 7,8-dihydrofolate + NADPH + H(+) [RHEA:15009]
